Organism: Pelagerythrobacter rhizovicinus. Proteins placed by automatic annotation (unreviewed entries).

Other members. Genes: ETX26_07560 (A0A4Q2KMG3)

Pathway: protein glycosylation (protein modification) in Pelagerythrobacter rhizovicinus.
